# Cell wall organisation > hemicellulose > xylan > modification and degradation > O-acetyltransferase (RWA)

Organism: Oryza sativa Kitaake
Source: MapMan bin assignment (PLAZA 5.0)

Genes assigned to this bin (3):
- OsKitaake05g277600
- OsKitaake01g251700
- OsKitaake03g155700

Identifier: 21.2.2.2.1
Parent bin: Cell wall organisation > hemicellulose > xylan > modification and degradation
